Organism: Bacteroides finegoldii DSM 17565
Category: Metabolite Pathway / Metabolic
Propagated by homology from SMP0000938

Summary:
The pathways of the metabolism of phenylalaline begins with the conversion of chorismate to prephenate through a P-protein (chorismate mutase:pheA). Prephenate then interacts with a hydrogen ion through the same previous enzyme resulting in a release of carbon dioxide, water and a phenolpyruvic acid. Three enzymes those enconde by tyrB, aspC and ilvE are involved in catalyzing the third step of these pathways, all three can contribute to the synthesis of phenylalanine: only tyrB and aspC contribute to biosynthesis of tyrosine. Phenolpyruvic acid can also be obtained from a reversivle reaction with ammonia, a reduced acceptor and a D-amino acid dehydrogenase, resulting in a water, an acceptor and a D-phenylalanine, which can be then transported into the periplasmic space by aromatic amino acid exporter. L-phenylalanine also interacts in two reversible reactions, one involved with oxygen through a catalase peroxidase resulting in a carbon dioxide and 2-phenylacetamide. The other reaction involved an interaction with oxygen through a phenylalanine aminotransferase resulting in a oxoglutaric acid and phenylpyruvic acid. L-phenylalanine can be imported into the cytoplasm through an aromatic amino acid:H+ symporter AroP. The compound can also be imported into the periplasmic space through a transporter: L-amino acid efflux transporter.

Proteins:
Membrane protein; Aminotransferase; Uncharacterized protein; Dihydrolipoyl dehydrogenase

Genes in the diagram:
BACFIN_08253, BACFIN_08818, BACFIN_08900, BACFIN_05412, dapL, BACFIN_08807, BACFIN_08884, ilvE, BACFIN_08516, lpdA

Compounds and other labels in the diagram:
2-Phenylacetamide; Ammonia; Carbon dioxide; Chorismate;  D-phenylalanine; ferroheme b; Hydrogen Ion; L-Glutamic acid; L-Phenylalanine; Oxoglutaric acid; Oxygen; Phenylpyruvic acid; Prephenate; Protein; Pyridoxal 5'-phosphate; Water

Pathway: Phenylalanine Metabolism (SMP0422066)